# Vesicle trafficking > post-Golgi trafficking > vesicle tethering > HOPS/CORVET tethering complexes > component VPS16/VCL1

Organism: Chenopodium quinoa
Source: MapMan bin assignment (PLAZA 5.0)

Genes assigned to this bin (2):
- LOC110704180 (protein VACUOLELESS1-like)
- AUR62026613

Identifier: 22.3.4.9.2
Parent bin: Vesicle trafficking > post-Golgi trafficking > vesicle tethering > HOPS/CORVET tethering complexes
